Solute transport > channels
Oryza sativa Japonica Group, MapMan bin assignment (MapMan store resource 541)

Identifier: 24.3
Parent bin: Solute transport
Child terms with annotated genes: Solute transport > channels > MIP family (36); Solute transport > channels > anion channel (SLAC) (9); Solute transport > channels > anion channel (QUAC/ALMT) (9); Solute transport > channels > copper cation channel (COPT) (7); Solute transport > channels > magnesium cation transporter (MMgT) (1); Solute transport > channels > calcium-dependent anion channel (Ca-ClC) (1); Solute transport > channels > MCU calcium uniporter complex (8); Solute transport > channels > fluoride anion export channel (FEX) (1); Solute transport > channels > mechanosensitive ion channel (Piezo) (1); Solute transport > channels > non-specific cation channel (PQL1) (1); Solute transport > channels > VIC superfamily (35); Solute transport > channels > CorA family (12); Solute transport > channels > AMT family (11); Solute transport > channels > mechanosensitive ion channel (MSL) (5); Solute transport > channels > mechanosensitive cation channel (MCA) (1); Solute transport > channels > calcium-permeable channel (OSCA) (11); Solute transport > channels > chloride anion channel (VCCN) (1); Solute transport > channels > ligand-gated cation channel (GLR) (24)

Solute transport > channels > MIP family (36):
- DTE1 (dwarf and tiller-enhanced1)
- LOC107276042 (aquaporin NIP3-2-like)
- LOC107276345 (aquaporin NIP3-3-like)
- LOC107276403 (aquaporin NIP1-4)
- LOC4324276 (probable aquaporin TIP4-3)
- LOC4324277 (probable aquaporin TIP4-2)
- LOC4324303 (probable aquaporin TIP1-2)
- LOC4325361 (aquaporin SIP1-1-like)
- LOC4326119 (aquaporin NIP4-1-like)
- LOC4327074 (aquaporin NIP1-2)
- LOC4328814 (aquaporin NIP1-1-like)
- LOC4330049 (probable aquaporin PIP2-2)
- LOC4330207 (probable aquaporin TIP2-1)
- LOC4330248 (aquaporin PIP1-1-like)
- LOC4330713 (aquaporin NIP2-1-like)
- LOC4331194 (aquaporin PIP 1-3-like)
- LOC4331608 (probable aquaporin TIP1-1)
- LOC4332668 (aquaporin SIP2-1-like)
- LOC4334873 (probable aquaporin PIP2-8)
- LOC4335226 (probable aquaporin PIP2-6)
- LOC4336424 (probable aquaporin PIP2-3)
- LOC4336464 (probable aquaporin TIP3-2)
- LOC4338071 (aquaporin NIP1-3-like)
- LOC4338163 (probable aquaporin TIP4-1)
- LOC4340558 (aquaporin NIP2-2-like)
- LOC4340941 (probable aquaporin TIP2-2)
- LOC4343119 (aquaporin PIP2-4-like)
- LOC4343121 (aquaporin PIP2-5-like)
- LOC4343122 (probable aquaporin PIP2-1)
- LOC4347729 (probable aquaporin PIP2-7)
- LOC4348981 (probable aquaporin TIP3-1)
- LOC9270874 (probable aquaporin PIP1-2)
- LOC_Os07g26640
- LOC_Os10g34000
- LOC_Os12g10280
- TIP5;1 (probable aquaporin TIP5-1)

Solute transport > channels > anion channel (SLAC) (9):
- LOC4342565 (S-type anion channel SLAH2)
- LOC4339749 (S-type anion channel SLAH2)
- LOC4338125 (S-type anion channel SLAH2)
- LOC107275808 (S-type anion channel SLAH4)
- LOC4336733 (guard cell S-type anion channel SLAC1)
- LOC9268673 (S-type anion channel SLAH1)
- LOC4325432 (S-type anion channel SLAH2)
- LOC4326745 (S-type anion channel SLAH2)
- LOC4326677 (S-type anion channel SLAH2)

Solute transport > channels > anion channel (QUAC/ALMT) (9):
- LOC107275756 (aluminum-activated malate transporter 9)
- LOC4324653 (aluminum-activated malate transporter 9)
- LOC4327877 (aluminum-activated malate transporter 9)
- LOC4330288 (aluminum-activated malate transporter 10)
- LOC4335813 (aluminum-activated malate transporter 1)
- LOC4336695 (aluminum-activated malate transporter 10)
- LOC4340720 (aluminum-activated malate transporter 9)
- LOC4340924 (aluminum-activated malate transporter 10)
- LOC4349462 (aluminum-activated malate transporter 12)

Solute transport > channels > copper cation channel (COPT) (7):
LOC107277569, LOC4324610, LOC4324611, LOC4338846, LOC4347173, LOC9268111, LOC9269583

Solute transport > channels > magnesium cation transporter (MMgT) (1):
- LOC4352550 (membrane magnesium transporter)

Solute transport > channels > calcium-dependent anion channel (Ca-ClC) (1):
- LOC4327675 (anoctamin-like protein Os01g0706700)

Solute transport > channels > MCU calcium uniporter complex (8):
LOC4327489, LOC4329968, LOC4332162, LOC4336319, LOC4342051, LOC4349038, LOC4349639, LOC4351363

Solute transport > channels > fluoride anion export channel (FEX) (1):
LOC4349429

Solute transport > channels > mechanosensitive ion channel (Piezo) (1):
LOC9271287

Solute transport > channels > non-specific cation channel (PQL1) (1):
- LOC4324377 (vacuolar lysine transporter YPQ1)

Solute transport > channels > VIC superfamily (35):
LOC107276707 LOC4324936 LOC4325143 LOC4325272 LOC4325560 LOC4326245 LOC4328864 LOC4328912 LOC4330041 LOC4330882 LOC4330967 LOC4331717 LOC4333569 LOC4334137 LOC4334172 LOC4334751 LOC4335955 LOC4337181 LOC4338867 LOC4339240 LOC4340354 LOC4340443 LOC4340653 LOC4341189 LOC4342213
LOC4346662 LOC4347834 LOC4351579 LOC9270461 LOC9271041 LOC9271501 LOC_Os01g52070 LOC_Os04g02720 LOC_Os06g33600 LOC_Os06g33610

Solute transport > channels > CorA family (12):
LOC4324927, LOC4333741, LOC4324600, LOC4327867, LOC4324988, LOC4334067, LOC4331553, LOC4349276, LOC4336308, LOC4344586, LOC4341687, LOC107275769

Solute transport > channels > AMT family (11):
LOC4329628 LOC4330008 LOC4327434 LOC4330007 LOC107277383 LOC4334717 LOC107278274 LOC4339064 LOC4336365 LOC4324937 LOC4327433

Solute transport > channels > mechanosensitive ion channel (MSL) (5):
LOC4330259 LOC4330322 LOC4336655 LOC4336755 LOC4340431

Solute transport > channels > mechanosensitive cation channel (MCA) (1):
- LOC4331673 (cell number regulator 13)

Solute transport > channels > calcium-permeable channel (OSCA) (11):
LOC4333702, LOC4352647, LOC4333968, LOC4349511, LOC4325771, LOC4338696, LOC4339808, LOC4342407, LOC4326412, LOC4352878, LOC4331550

Solute transport > channels > chloride anion channel (VCCN) (1):
LOC4331318

Solute transport > channels > ligand-gated cation channel (GLR) (24):
LOC107275670, LOC107275732, LOC107275786, LOC107275886, LOC107277679, LOC4328089, LOC4330959, LOC4336790, LOC4340363, LOC4341854, LOC4342180, LOC4343413, LOC4347123, LOC4347125, LOC4347126, LOC9267556, LOC9269324, LOC9271597, LOC_Os06g08880, LOC_Os06g08910, LOC_Os06g08930, LOC_Os06g09050, LOC_Os06g13730, LOC_Os09g31160
